Organism: Sedimenticola thiotaurini SIP-G1, genome GCF_001007875.1 (Gammaproteobacteria); 7 of 12 orthologous groups of one pathway present.

- CpaB, Flp/Tad pilus assembly protein CpaB/RcpC (COG3745): AAY24_RS10610 (WP_046859662.1, 541 aa)
- CpaC, Flp/Tad pilus assembly secretin CpaC/RcpA (COG4964): AAY24_RS18525 (WP_052761184.1, 486 aa)
- CpaF, Flp/Tad pilus assembly ATPase CpaF/TadA (COG4962): AAY24_RS10620 (WP_046859663.1, 563 aa), AAY24_RS18240 (WP_046861481.1, 316 aa)
- TadB, Flp/Tad pilus assembly platform protein TadB (COG4965): AAY24_RS10625 (WP_052761185.1, 296 aa)
- TadC, Flp/Tad pilus assembly platform protein TadC (COG2064): AAY24_RS10630 (WP_052761186.1, 290 aa)
- TadD, Flp/Tad pilus assembly pilotin TadD, contains TPR repeats (COG5010): AAY24_RS00695 (WP_046858043.1, 919 aa), AAY24_RS04195 (WP_046858628.1, 923 aa), AAY24_RS10655 (WP_199930348.1, 442 aa), AAY24_RS15220 (WP_046860403.1, 942 aa)
- TadE, Flp/Tad pilus assembly protein TadE/TadG (TadG includes C-terminal von Willebrand factor A (vWFA) domain) (COG4961): AAY24_RS10645 (WP_052761188.1, 234 aa)
Not found in this genome: CpaA (COG4960), CpaE (COG4963), Flp (COG3847), RcpB (COG6008), TadF (COG6007)

Pathway or system: Flp/Tad pili.
